RNA degradation - Ligilactobacillus ruminis
KEGG pathway lrm03018
Organism: Ligilactobacillus ruminis (Prokaryotes > Bacteria > Bacilli > Ligilactobacillus)
Genes are placed on KEGG's reference pathway by orthology. The organism may not use every step.
Class: Genetic Information Processing > Folding, sorting and degradation

## Genes
- eno (LRC_06440): Phosphopyruvate hydratase [K01689; EC 4.2.1.11]
- rnr (LRC_06470): Ribonuclease R 1 [K12573; EC 3.1.13.1]
- LRC_03360: ATP-dependent RNA helicase [K05592; EC 5.6.2.7]
- LRC_11880: ATP-dependent DNA helicase [K03654; EC 5.6.2.4]
- rho (LRC_04830): Transcription termination factor rho [K03628]
- LRC_07880: Phosphodiesterase [K18682; EC 3.1.-.-]
- LRC_08750: conserved hypothetical protein [K12574; EC 3.1.-.-]
- LRC_12500: metallo-beta-lactamase superfamily protein [K12574; EC 3.1.-.-]
- LRC_12730: metallo-beta-lactamase superfamily protein [K12574; EC 3.1.-.-]
- pfk (LRC_08160): 6-phosphofructokinase [K00850; EC 2.7.1.11]
- LRC_08700: chaperone DnaK [K04043]
- groL (LRC_06050): Chaperonin GroEL [K04077; EC 5.6.1.7]
- ppk (LRC_13360): polyphosphate kinase [K00937; EC 2.7.4.1]
